Organism: Glycine max
Source: MapMan bin assignment (PLAZA 5.0)

Genes assigned to this bin (44):
LOC100808776 LOC100780293 LOC100305764 LOC100527347 LOC100306684 LOC100809942 LOC100808714 LOC100782385 LOC106798062 LOC100785079 LOC100798010 LOC100804818 LOC100786073 LOC100811625 LOC100775757 LOC100500294 Glyma.05G008302 Glyma.16G151400 LOC100794098 LOC100787491 LOC100784833 LOC100813164 GS52 LOC100801219 LOC100787212
LOC100792911 LOC100809597 LOC100811603 LOC100780473 Glyma.20G057800 LOC100816548 LOC100527670 LOC100798834 LOC100796414 LOC100784040 LOC100793335 LOC100780946 LOC100527076 LOC100500214 LOC100815255 LOC100786789 LOC100819315 LOC100500187 LOC100780726

MapMan bin: Enzyme classification > EC_3 hydrolases > EC_3.6 hydrolase acting on acid anhydride
Identifier: 50.3.6
Parent bin: Enzyme classification > EC_3 hydrolases
